Organism: Streptomyces echinatus. Proteins placed by automatic annotation (unreviewed entries).

Member: aldose 1-epimerase (EC 5.1.3.3). Genes: FHS34_000614 (A0A7W9PP79)
  alpha-D-glucose = beta-D-glucose [RHEA:10264]

Pathway: hexose metabolism (carbohydrate metabolism) in Streptomyces echinatus.
